ELOVL5
Organism: Homo sapiens

Predicted complexes listed under this subunit:
TRIM13, SLC29A2, SLC22A9, TMEM242, ELOVL2, ELOVL5, ORMDL1 [hu.MAP2]